Organism: Streptomyces antioxidans. Proteins placed by automatic annotation (unreviewed entries).

Member: phosphoenolpyruvate carboxykinase (GTP) (EC 4.1.1.32). Genes: pckG (VT50_0234680, A0A1V4CUT1)
  oxaloacetate + GTP = phosphoenolpyruvate + GDP + CO2 [RHEA:10388]
Member: fructose-bisphosphatase (EC 3.1.3.11). Genes: VT50_0223965 (A0A1V4D0K0)
  beta-D-fructose 1,6-bisphosphate + H2O = beta-D-fructose 6-phosphate + phosphate [RHEA:11064]
Member: glucose-6-phosphate isomerase (EC 5.3.1.9). Genes: pgi (VT50_0225325, A0A1V4D004)
  alpha-D-glucose 6-phosphate = beta-D-fructose 6-phosphate [RHEA:11816]
Member: triose-phosphate isomerase (EC 5.3.1.1). Genes: tpiA (VT50_0225305, A0A1V4CZY9)
  D-glyceraldehyde 3-phosphate = dihydroxyacetone phosphate [RHEA:18585]

Pathway: gluconeogenesis (carbohydrate biosynthesis) in Streptomyces antioxidans.
